L-tryptophan biosynthesis in Lipingzhangella halophila

Class: Amino-acid biosynthesis. Proteins placed by automatic annotation (unreviewed entries).

Sub-pathway: L-tryptophan from chorismate
Step 1 of 5: anthranilate synthase (EC 4.1.3.27). Genes: F4561_002314 (A0A7W7RGD5)
  chorismate + L-glutamine = anthranilate + pyruvate + L-glutamate + H(+) [RHEA:21732]
Step 2 of 5: anthranilate phosphoribosyltransferase (EC 2.4.2.18). Genes: trpD (F4561_001644, A0A7W7W2I7)
  N-(5-phospho-beta-D-ribosyl)anthranilate + diphosphate = 5-phospho-alpha-D-ribose 1-diphosphate + anthranilate [RHEA:11768]
Step 4 of 5: indole-3-glycerol-phosphate synthase (EC 4.1.1.48). Genes: trpC (F4561_001842, A0A7W7RFG3)
  1-(2-carboxyphenylamino)-1-deoxy-D-ribulose 5-phosphate + H(+) = (1S,2R)-1-C-(indol-3-yl)glycerol 3-phosphate + CO2 + H2O [RHEA:23476]
Step 5 of 5: tryptophan synthase (EC 4.2.1.20). Genes: trpA (F4561_001844, A0A7W7RFF1), trpB (F4561_001843, A0A7W7RFF2), trpB (F4561_005317, A0A7W7W4S9)
  (1S,2R)-1-C-(indol-3-yl)glycerol 3-phosphate + L-serine = D-glyceraldehyde 3-phosphate + L-tryptophan + H2O [RHEA:10532]
